Exchange and demand reactions in Fischerella thermalis PCC 7521
Subsystem of EMBL GEMs Fischerella thermalis PCC 7521, a genome-scale metabolic model of Fischerella thermalis PCC 7521. It holds 118 reactions.

Boundary reactions, extracellular space, both ways: D-Glucose; H2O; H+; Bicarbonate; L-Leucine; 3-Oxoadipate; 4-Hydroxybenzoate; L-Alanine; Chloride; Dextrin; Starch; L-Arabinose; Acetaldehyde; Acetate; Choline; Phosphate; Ammonium; D-Alanyl-D-alanine; D-Alanine; L-Glutamine; Glycine; L-Serine; L-Arginine; Allantoin; AMP; Maltose; Fe3+; L-Lysine; Ornithine; L-Aspartate; Arsenite; Arsenate; Potassium; Methanol; Butyrate (n-C4:0); Calcium; 1,5-Diaminopentane; Citrate; Magnesium; Mn2+; Co2+; Zinc; Formate; Oxalate; CO2; Cu2+; Cyanate; O2; Dihydroxyacetone; DTMP; D-Galacturonate; Ethanolamine; Ethanol; H2; Fe2+; Enterochelin; Fe-enterobactin; Formamide; D-Glucose 1-phosphate; Glycerophosphoglycerol; Alpha-D-Galactose 1-phosphate; D-Galactose; Galactitol; Reduced glutathione; D-Gluconate; D-Glucuronate; Glycerol 3-phosphate; Glycine betaine; Glycerol; Guanine; Hydrogen sulfide; L-Histidine; 4-Hydroxyphenylacetate; Hypoxanthine; Taurine; Indole 3 acetaldehyde; L-Isoleucine; Myo-Inositol; Maltoheptaose; Melibiose; L-Methionine; Molybdate; Undecaprenyl-diphospho-N-acetylmuramoyl-(N-acetylglucosamine)-L-ala-D-glu-meso-2,6-diaminopimeloyl-D-ala-D-ala; Methanesulfonate; Nitrogen; NMN; Nitrite; N Ribosylnicotinamide C11H15N2O5; Nitrate; Undecaprenyl diphosphate galactose-rhamnose-mannose-abequose-acetyl; Phenylacetic acid; Phthiocerol dimycocerosate A (Mtb); Putrescine; Pyridoxamine; Pyridoxine; Pyruvate; Sulfate; L-Valine; Spermidine; D-Ribose; Salmochelin-S4-Fe-III; Salmochelin-S4; D-Sorbitol; Sulfur; D-tartrate; Toluene; Trehalose; Thiosulfate; Xylan (12 backbone units, 3 glcur side chain); Xylan (4 backbone units, 1 glcur side chain); Xylan (8 backbone units, 2 glcur side chain); D-Xylose.
Boundary reactions, cytosol, leaves the system: 2-Octaprenyl-6-hydroxyphenol; 4-Hydroxy-benzyl alcohol; 5'-deoxyribose; Heme O; Lipoate (protein bound); Molybdate.